Coenzyme metabolism > tetrapyrrol biosynthesis > protoporphyrin IX formation > uroporphyrinogen III decarboxylase
Vanilla planifolia, MapMan bin assignment (PLAZA 5.0)

Identifier: 7.12.4.1
Parent bin: Coenzyme metabolism > tetrapyrrol biosynthesis > protoporphyrin IX formation

Genes assigned to this bin (2):
- HPP92_008795
- HPP92_019063
